Organism: Massariosphaeria phaeospora. Proteins placed by automatic annotation (unreviewed entries).

Sub-pathway: chorismate from D-erythrose 4-phosphate and phosphoenolpyruvate
Step 1 of 7: 3-deoxy-7-phosphoheptulonate synthase (EC 2.5.1.54). Genes: BDV95DRAFT_581112 (A0A7C8I9V3)
  D-erythrose 4-phosphate + phosphoenolpyruvate + H2O = 7-phospho-2-dehydro-3-deoxy-D-arabino-heptonate + phosphate [RHEA:14717]
Step 6 of 7: 3-phosphoshikimate 1-carboxyvinyltransferase (EC 2.5.1.19); 3-dehydroquinate synthase (EC 4.2.3.4); 3-dehydroquinate dehydratase (EC 4.2.1.10); shikimate dehydrogenase (NADP(+)) (EC 1.1.1.25); shikimate kinase (EC 2.7.1.71). Genes: BDV95DRAFT_572483 (A0A7C8M864)
  3-phosphoshikimate + phosphoenolpyruvate = 5-O-(1-carboxyvinyl)-3-phosphoshikimate + phosphate [RHEA:21256]
  7-phospho-2-dehydro-3-deoxy-D-arabino-heptonate = 3-dehydroquinate + phosphate [RHEA:21968]
  3-dehydroquinate = 3-dehydroshikimate + H2O [RHEA:21096]
  shikimate + NADP(+) = 3-dehydroshikimate + NADPH + H(+) [RHEA:17737]
  shikimate + ATP = 3-phosphoshikimate + ADP + H(+) [RHEA:13121]
Step 7 of 7: chorismate synthase (EC 4.2.3.5). Genes: BDV95DRAFT_569413 (A0A7C8M8W9)
  5-O-(1-carboxyvinyl)-3-phosphoshikimate = chorismate + phosphate [RHEA:21020]

Pathway: chorismate biosynthesis (metabolic intermediate biosynthesis) in Massariosphaeria phaeospora.
